Pathway: Monobactam biosynthesis - Agrobacterium pusense CFBP5875
KEGG pathway rpus00261
Organism: Agrobacterium pusense CFBP5875 (Prokaryotes > Bacteria > Alphaproteobacteria > Agrobacterium)
Projected from a reference pathway through KEGG orthologs, so not all of it need apply to this organism.
Class: Metabolism > Biosynthesis of other secondary metabolites

Monobactams are beta-lactam antibiotics containing a monocyclic beta-lactam nucleus, which is structurally different from penicillin and cephalosporin core structures with another fused ring. This diagram shows biosynthesis of nocardicin A, a naturally occurring monobactam, via the pentapeptide formed by condensation of L-4-hydroxyphenylglycine (L-pHPG), L-arginine and L-serine. Other naturally occurring monobactams are also shown but the biosynthetic pathway is not yet fully characterized. Sulfazecin and other 3-aminomonobactamic acid derivatives are derived from serine or threonine, and tabtoxinine-beta-lactam is a phytotoxin. Aztreonam, a synthetic monobactam originally isolated as SQ 26,180 from Chromobacterium violaceum, is the first clinically used monobactam.

Reactions
  L-Aspartate => 4-Phospho-L-aspartate. ATP + L-Aspartate <=> ADP + 4-Phospho-L-aspartate (R00480, EC 2.7.2.4). Catalysed by aspartate kinase: CFBP5875_20360.
  Sulfate => Adenylyl sulfate. ATP + Sulfate <=> Diphosphate + Adenylyl sulfate (R00529, EC 2.7.7.4). Catalysed by sulfate adenylyltransferase subunit 1: cysN (CFBP5875_02610); sulfate adenylyltransferase subunit 2: cysD (CFBP5875_02615).
  Pyruvate + L-Aspartate 4-semialdehyde => (2S,4S)-4-Hydroxy-2,3,4,5-tetrahydrodipicolinate. L-Aspartate 4-semialdehyde + Pyruvate <=> (2S,4S)-4-Hydroxy-2,3,4,5-tetrahydrodipicolinate + H2O (R10147, EC 4.3.3.7). Catalysed by 4-hydroxy-tetrahydrodipicolinate synthase: CFBP5875_03070, CFBP5875_03850, CFBP5875_10905, CFBP5875_19075, CFBP5875_20685, CFBP5875_22670.
  (2S,4S)-4-Hydroxy-2,3,4,5-tetrahydrodipicolinate => 2,3,4,5-Tetrahydrodipicolinate. 2,3,4,5-Tetrahydrodipicolinate + NAD+ + H2O <=> (2S,4S)-4-Hydroxy-2,3,4,5-tetrahydrodipicolinate + NADH + H+ (R04198, EC 1.17.1.8). Catalysed by 4-hydroxy-tetrahydrodipicolinate reductase: CFBP5875_13485.
  (2S,4S)-4-Hydroxy-2,3,4,5-tetrahydrodipicolinate => 2,3,4,5-Tetrahydrodipicolinate. 2,3,4,5-Tetrahydrodipicolinate + NADP+ + H2O <=> (2S,4S)-4-Hydroxy-2,3,4,5-tetrahydrodipicolinate + NADPH + H+ (R04199, EC 1.17.1.8). Catalysed by 4-hydroxy-tetrahydrodipicolinate reductase: CFBP5875_13485.

Other genes on the map
  CFBP5875_10845: aspartate-semialdehyde dehydrogenase [K00133; EC 1.2.1.11]
